Organism: Lolium perenne
Source: MapMan bin assignment (PLAZA 5.0)

Genes assigned to this bin (1):
- V3.Lp_chr4_0G24500

MapMan bin: Protein homeostasis > ubiquitin-proteasome system > ubiquitin-fold protein deconjugation > RUB deconjugation > COP9 signalosome complex > component CSN4
Identifier: 19.2.3.3.1.4
Parent bin: Protein homeostasis > ubiquitin-proteasome system > ubiquitin-fold protein deconjugation > RUB deconjugation > COP9 signalosome complex
